Carbapenem biosynthesis - Petrocella atlantisensis
KEGG pathway cbar00332
Organism: Petrocella atlantisensis (Prokaryotes > Bacteria > Clostridia > Petrocella)
Projected from a reference pathway through KEGG orthologs, so not all of it need apply to this organism.
Class: Metabolism > Biosynthesis of other secondary metabolites

Carbapenems are broad-spectrum beta-lactam antibiotics, which are often considered as the antibiotics of last resort. A naturally occurring carbapenem, thienamycin, was first discovered in Streptomyces cattleya. This diagram shows how a simple carbapenem, carbapenem-3-carboxylate, is synthesized from malonyl-CoA and pyrroline-5-carboxylate. For structurally complex carbapenems, such as thienamycin, olivanic acid, epi-thienamycin and carbapenems of the OA-6129 group, uncertainty remains about the mechanism and timing for the inversion of the C-5 carbapenam bridgehead, the desaturation of the C-2/C-3 bond and the attachment of the C-2 and C-6 side chains.

Reactions
* L-Glutamate => L-Glutamyl 5-phosphate. ATP + L-Glutamate <=> ADP + L-Glutamyl 5-phosphate (R00239, EC 2.7.2.11). Catalysed by glutamate 5-kinase: proB (PATL70BA_0250).
* L-Glutamyl 5-phosphate => L-Glutamate 5-semialdehyde. L-Glutamate 5-semialdehyde + Orthophosphate + NADP+ <=> L-Glutamyl 5-phosphate + NADPH + H+ (R03313, EC 1.2.1.41). Catalysed by glutamate-5-semialdehyde dehydrogenase: proA (PATL70BA_3021).
